# FGA
Organism: Bos taurus
Protein name: Fibrinogen alpha chain

Receptors in cell-cell communication lists:
ITGA2B: listed by ConnectomeDB2025; inferred from the human pair; PMID 15031111, 23551977
ITGA5 (Integrin alpha-5): listed by ConnectomeDB2025; inferred from the human pair; PMID 11011154
ITGAM: listed by ConnectomeDB2025; inferred from the human pair; PMID 11588042
ITGAV (Integrin alpha-V): listed by ConnectomeDB2025; inferred from the human pair; PMID 15031111
ITGAX: listed by ConnectomeDB2025; inferred from the human pair; PMID 11588042, 1671533
ITGB1 (Integrin beta-1): listed by ConnectomeDB2025; inferred from the human pair; PMID 11011154
ITGB2 (Integrin beta-2): listed by ConnectomeDB2025; inferred from the human pair; PMID 11588042, 1671533
ITGB3: listed by ConnectomeDB2025; inferred from the human pair; PMID 10747940, 15031111, 23551977
TLR4 (Toll-like receptor 4): listed by ConnectomeDB2025; inferred from the human pair; PMID 24661950